Lipoprotein biosynthesis (N-acyl transfer) in Nocardioides ginsengisegetis

Class: Protein modification. Proteins placed by automatic annotation (unreviewed entries).

Member: apolipoprotein N-acyltransferase (EC 2.3.1.269). Genes: lnt (FB382_001675, A0A7W3P9E6)
  N-terminal S-1,2-diacyl-sn-glyceryl-L-cysteinyl-[lipoprotein] + a glycerophospholipid = N-acyl-S-1,2-diacyl-sn-glyceryl-L-cysteinyl-[lipoprotein] + a 2-acyl-sn-glycero-3-phospholipid + H(+) [RHEA:48228]
